Entner-Doudoroff pathway in Luteimonas salinisoli

Class: Carbohydrate metabolism. Proteins placed by automatic annotation (unreviewed entries).

Member: phosphogluconate dehydratase (EC 4.2.1.12). Genes: edd (H0E84_18850, A0A853JJ02)
  6-phospho-D-gluconate = 2-dehydro-3-deoxy-6-phospho-D-gluconate + H2O [RHEA:17277]
